Organism: Nocardia mexicana. Proteins placed by automatic annotation (unreviewed entries).

Member: UDP-glucose--hexose-1-phosphate uridylyltransferase (EC 2.7.7.12). Genes: DFR68_107438 (A0A370H061)
  alpha-D-galactose 1-phosphate + UDP-alpha-D-glucose = alpha-D-glucose 1-phosphate + UDP-alpha-D-galactose [RHEA:13989]
Member: UDP-glucose 4-epimerase (EC 5.1.3.2). Genes: DFR68_116139 (A0A370GN59)
  UDP-alpha-D-glucose = UDP-alpha-D-galactose [RHEA:22168]

Pathway: galactose metabolism (carbohydrate metabolism) in Nocardia mexicana.
